Nucleotide-sugar metabolism in Leuconostoc carnosum JB16

Class: Carbohydrate metabolism. Proteins placed by automatic annotation (unreviewed entries).

Member: UTP--glucose-1-phosphate uridylyltransferase (EC 2.7.7.9). Genes: C270_02450 (K0D9B6)
  alpha-D-glucose 1-phosphate + UTP + H(+) = UDP-alpha-D-glucose + diphosphate [RHEA:19889]
